IgSF CAM signaling - Carica papaya (papaya)
KEGG pathway cpap04517
Organism: Carica papaya (papaya) (Eukaryotes > Plants > Eudicots > Papaya family)
Genes are placed on KEGG's reference pathway by orthology. The organism may not use every step.

Interactions and regulation (reference wiring, genes placed by orthology)
  Key: -> activation, -| inhibition, => induced expression, =| repressed expression, --- binding, -+- dissociation, ..> indirect effect, -/- lost interaction, ... state change.
  110810154 [WASL] -> ARPC4 group (ARPC4, ARPC3, DIS1, ARP2, ARPC2B, 110810769 [ARPC5], 110815010 [ARPC1A_B]) (indirect effect)

Genes
  110807833: tubulin alpha-2 chain isoform X1 [K07374]
  110809036: tubulin alpha chain [K07374]
  110809540: tubulin alpha-1 chain [K07374]
  110814856: tubulin alpha-3 chain-like isoform X1 [K07374]
  TUB7 (110810021): tubulin beta-8 chain [K07375]
  110811257: tubulin beta-3 chain-like [K07375]
  110812764: tubulin beta-9 chain [K07375]
  110814240: tubulin beta-1 chain-like [K07375]
  110823097: tubulin beta chain-like [K07375]
  110812641: uncharacterized protein LOC110812641 [K10418]
  110817744: dynein light chain 1, cytoplasmic-like [K10418]
  110818557: dynein light chain LC6, flagellar outer arm-like [K10418]
  110819985: dynein light chain 1, cytoplasmic [K10418]
  110820804: dynein light chain 2, cytoplasmic-like [K10418]
  110823480: uncharacterized protein LOC110823480 isoform X1 [K10418]
  110823782: dynein light chain 1, cytoplasmic [K10418]
  110806582: rac-like GTP-binding protein RAC2 [K04392]
  110810123: rac-like GTP-binding protein ARAC8 [K04392]
  110816463: rac-like GTP-binding protein ARAC3 [K04392]
  ROP2 (110818044): rac-like GTP-binding protein RAC1 [K04392]
  ROP9 (110818643): LOW QUALITY PROTEIN: rac-like GTP-binding protein ARAC7 [K04392]
  110822031: rac-like GTP-binding protein RAC13 [K04392]
  110822138: rac-like GTP-binding protein RHO1 [K04392]
  110810154: protein PAF1 homolog [K23612]
  ARP2 (110825539): actin-related protein 2 [K17260]
  DIS1 (110817130): actin-related protein 3 [K18584]
  110815010: actin-related protein 2/3 complex subunit 1B-like [K05757]
  ARPC2B (110815853): actin-related protein 2/3 complex subunit 2B isoform X1 [K05758]
  ARPC3 (110826137): actin-related protein 2/3 complex subunit 3 [K05756]
  ARPC4 (110825707): actin-related protein 2/3 complex subunit 4 [K05755]
  110810769: actin-related protein 2/3 complex subunit 5A [K05754]
  ATMPK13 (110808579): mitogen-activated protein kinase 13-like [K04371; EC 2.7.11.24]
  PDK1 (110809121): 3-phosphoinositide-dependent protein kinase 1 [K06276; EC 2.7.11.1]
  110826409: afadin- and alpha-actinin-binding protein [K06085]
  MKK6 (110812440): mitogen-activated protein kinase kinase 6 [K04368; EC 2.7.12.2]
